# RNA biosynthesis > transcriptional regulation > AP2/ERF  transcription factor superfamily > transcription factor (AP2)

Organism: Marchantia polymorpha
Source: MapMan bin assignment (MapMan store resource 538)

Genes assigned to this bin (3):
- mapoly0008s0071
- mapoly0009s0013
- mapoly0144s0031

Identifier: 15.5.7.3
Parent bin: RNA biosynthesis > transcriptional regulation > AP2/ERF  transcription factor superfamily
